Valine, leucine and isoleucine degradation - Acinetobacter faecalis ANC 7201
KEGG pathway afal00280
Organism: Acinetobacter faecalis ANC 7201
The steps and any description are KEGG's general ones. This genome's genes are matched to them by orthology.
Only part of this genome's gene assignments is listed here.
Class: Metabolism > Amino acid metabolism

## Reactions
* Enzyme N6-(dihydrolipoyl)lysine => Enzyme N6-(lipoyl)lysine. Enzyme N6-(dihydrolipoyl)lysine + NAD+ <=> Enzyme N6-(lipoyl)lysine + NADH + H+ (R07618, EC 1.8.1.4). Catalysed by dihydrolipoyl dehydrogenase: lpdA (P3S51_03560).
* 3-Methylbutanoyl-CoA => 3-Methylcrotonyl-CoA. 3-Methylbutanoyl-CoA + FAD <=> 3-Methylcrotonyl-CoA + FADH2 (R04095, EC 1.3.8.7). Catalysed by acyl-CoA dehydrogenase: P3S51_06600.
* (S)-2-Methylbutanoyl-CoA => 2-Methylbut-2-enoyl-CoA. (S)-2-Methylbutanoyl-CoA + Acceptor <=> 2-Methylbut-2-enoyl-CoA + Reduced acceptor (R03172, EC 1.3.8.7). Catalysed by acyl-CoA dehydrogenase: P3S51_06600.
* 2-Methylpropanoyl-CoA => 2-Methylprop-2-enoyl-CoA. 2-Methylpropanoyl-CoA + Acceptor <=> 2-Methylprop-2-enoyl-CoA + Reduced acceptor (R02661, EC 1.3.8.7). Catalysed by acyl-CoA dehydrogenase: P3S51_06600.
